C5-Branched dibasic acid metabolism - Mucilaginibacter ginsenosidivorax
KEGG pathway mgk00660
Organism: Mucilaginibacter ginsenosidivorax (Prokaryotes > Bacteria > Bacteroidota > Mucilaginibacter)
Derived from the reference map by orthology, which does not show that the pathway is active here.
Class: Metabolism > Carbohydrate metabolism

[Isoleucine biosynthesis, pyruvate => 2-oxobutanoate (module M00535, partly present)]
1) Pyruvate => (R)-2-Methylmalate. Reaction R07399. No gene is listed for this step.
2) (R)-2-Methylmalate <=> 2-Methylmaleate. (R)-2-Methylmalate <=> 2-Methylmaleate + H2O (R03896, EC 4.2.1.35). Catalysed by 3-isopropylmalate/(R)-2-methylmalate dehydratase large subunit: leuC (FSB76_07365); 3-isopropylmalate/(R)-2-methylmalate dehydratase small subunit: leuD (FSB76_07355).
3) 2-Methylmaleate <=> D-erythro-3-Methylmalate. 2-Methylmaleate + H2O <=> D-erythro-3-Methylmalate (R03898, EC 4.2.1.35). Catalysed by 3-isopropylmalate/(R)-2-methylmalate dehydratase large subunit: leuC; 3-isopropylmalate/(R)-2-methylmalate dehydratase small subunit: leuD.
4) D-erythro-3-Methylmalate <=> 2-Oxobutanoate. 2-Oxobutanoate + CO2 + NADH + H+ <=> D-erythro-3-Methylmalate + NAD+ (R00994, EC 1.1.1.85). Catalysed by 3-isopropylmalate dehydrogenase: leuB (FSB76_07345).

[Further reactions]
Pyruvate => (S)-2-Acetolactate. (S)-2-Acetolactate + CO2 <=> 2 Pyruvate (R00226, EC 2.2.1.6). Catalysed by acetolactate synthase I/II/III large subunit: ilvB (FSB76_07380); acetolactate synthase I/III small subunit: ilvN (FSB76_07375).
(S)-2-Acetolactate => (R)-Acetoin. (S)-2-Acetolactate <=> (R)-Acetoin + CO2 (R02948, EC 4.1.1.5). Catalysed by acetolactate decarboxylase: budA (FSB76_05480).
Itaconate <=> Itaconyl-CoA. ATP + Itaconate + CoA <=> ADP + Orthophosphate + Itaconyl-CoA (R02404, EC 6.2.1.5). Catalysed by succinyl-CoA synthetase alpha subunit: sucD (FSB76_05810); succinyl-CoA synthetase beta subunit: sucC (FSB76_23865).
